Organism: Corchorus capsularis

Inferred computationally, by protein orthology, from the curated rice pathway; names of forms and residue numbers follow that pathway's proteins.

Steps (the source gives no order):

(1) Transcription of LIC
Outputs: CCACVL1_28802
Compartment: nucleoplasm
Negative regulators: BZR/BES
Where:
  BZR/BES = any of Homologues of BES like (LOC_Os07g39220), Homologues of BZR1 (LOC_Os01g10610)
  Homologues of BES like (LOC_Os07g39220) = any of CCACVL1_08870, CCACVL1_26221
  Homologues of BZR1 (LOC_Os01g10610) = any of CCACVL1_16499, CCACVL1_15885
Follows, from another pathway: Phospho BZR/BES is dephosphorylated

(2) Transcription of HSFA2D
Outputs: Homologues of HSFA2D
Compartment: nucleoplasm
Where:
  Homologues of HSFA2D = any of HSFA2D (CCACVL1_27672), HSFA2D (CCACVL1_14929)

(3) Transcription of WOX6
Outputs: WOX6 (CCACVL1_20289)
Compartment: nucleoplasm
Negative regulators: OsHOX1-OsHOX28
Where:
  OsHOX1-OsHOX28 = complex of OsHOX1 (CCACVL1_24733), Ghost homologue of OsHOX28

(4) Expression of OsEXPA5
Outputs: Homologues of EXPB5
Compartment: basolateral plasma membrane
Where:
  Homologues of EXPB5 = any of EXPB5 (CCACVL1_14338), EXPB5 (CCACVL1_05758)

Members (11): CCACVL1_05758, CCACVL1_08870, CCACVL1_14338, CCACVL1_14929, CCACVL1_15885, CCACVL1_16499, CCACVL1_20289, CCACVL1_24733, CCACVL1_26221, CCACVL1_27672, CCACVL1_28802

Pathway: Shoot (tiller) formation and regulation of tiller angle
Plant Reactome R-CCP-9924451; GO: gravitropism (GO:0009630)

Parent pathway: Shoot gravitropism: development, growth, and architecture of shoot in response to gravity